AGORA2 Bifidobacterium adolescentis BBMN23: Valine, leucine, and isoleucine metabolism
Organism: Bifidobacterium adolescentis BBMN23
20 reactions and 11 genes.

1. (R)-2,3-Dihydroxy-3-methylpentanoate:NADP+ oxidoreductase (23DHMPO), EC 1.1.1.86
   (R)-2,3-Dihydroxy-3-methylpentanoate + Nicotinamide adenine dinucleotide phosphate ⇌ (R)-3-Hydroxy-3-methyl-2-oxopentanoate + proton + Nicotinamide adenine dinucleotide phosphate - reduced  (cytosol)
   Genes: Bifidobacterium_adolescentis_BBMN23__.RAST.CDS.81 or Bifidobacterium_adolescentis_BBMN23__.RAST.CDS.82

2. (S)-2-Aceto-2-hydroxybutanoate isomerase (2AHBUTI), EC 1.1.1.86, 5.4.99.3
   (S)-2-Aceto-2-hydroxybutanoate ⇌ (R)-3-Hydroxy-3-methyl-2-oxopentanoate  (cytosol)
   Genes: Bifidobacterium_adolescentis_BBMN23__.RAST.CDS.81 or Bifidobacterium_adolescentis_BBMN23__.RAST.CDS.82

3. dihydroxy-acid dehydratase (2,3-dihydroxy-3-methylbutanoate) (DHAD1), EC 4.2.1.9
   (R)-2,3-Dihydroxy-3-methylbutanoate → 3-methyl-2-oxobutanoate + Water  (cytosol)
   Genes: Bifidobacterium_adolescentis_BBMN23__.RAST.CDS.584

4. 3-methyl-2-oxobutanoate synthase (3MOBS), EC 2.3.3.13, 4.1.3.12
   3-Carboxy-3-hydroxy-4-methylpentanoate + Coenzyme A + proton ⇌ 3-methyl-2-oxobutanoate + Acetyl-CoA + Water  (cytosol)
   Genes: Bifidobacterium_adolescentis_BBMN23__.RAST.CDS.174

5. Valine Transaminase (VALTA), EC 2.6.1.42, 2.6.1.6
   2-Oxoglutarate + L-valine ⇌ 3-methyl-2-oxobutanoate + L-glutamate  (cytosol)
   Genes: Bifidobacterium_adolescentis_BBMN23__.RAST.CDS.869

6. Valine-pyruvate aminotransferase, reversible (VPAMTr), EC 2.6.1.66
   Pyruvate + L-valine ⇌ 3-methyl-2-oxobutanoate + L-alanine  (cytosol)
   Genes: Bifidobacterium_adolescentis_BBMN23__.RAST.CDS.1401

7. Isoleucine Transaminase (ILETA), EC 2.6.1.42
   2-Oxoglutarate + L-isoleucine ⇌ 3-methyl-2-oxopentanoate + L-glutamate  (cytosol)
   Genes: Bifidobacterium_adolescentis_BBMN23__.RAST.CDS.869

8. 2-oxoisovalerate dehydrogenase (acylating; 3-methyl-2-oxopentanoate) (OIVD3), EC 1.2.1.25
   3-methyl-2-oxopentanoate + Coenzyme A + Nicotinamide adenine dinucleotide → 2-methylbutanoyl-CoA(4-) + Carbon dioxide + Nicotinamide adenine dinucleotide - reduced  (cytosol)

9. Leucine Transaminase (LEUTA), EC 2.6.1.42, 2.6.1.6, 2.6.1.67
   2-Oxoglutarate + L-leucine ⇌ 4-methyl-2-oxopentanoate + L-glutamate  (cytosol)
   Genes: Bifidobacterium_adolescentis_BBMN23__.RAST.CDS.869

10. 2-oxoisovalerate dehydrogenase (acylating; 4-methyl-2-oxopentaoate) (OIVD1r), EC 1.2.1.25
   4-methyl-2-oxopentanoate + Coenzyme A + Nicotinamide adenine dinucleotide ⇌ Carbon dioxide + Isovaleryl-CoA + Nicotinamide adenine dinucleotide - reduced  (cytosol)

11. Dihydroxy-acid dehydratase (2,3-dihydroxy-3-methylpentanoate) (DHAD2), EC 4.2.1.9
   (R)-2,3-Dihydroxy-3-methylpentanoate → 3-methyl-2-oxopentanoate + Water  (cytosol)
   Genes: Bifidobacterium_adolescentis_BBMN23__.RAST.CDS.584

12. 3-isopropylmalate dehydrogenase (EC 1.1.1.85) (IPMDr)
   3-Carboxy-2-hydroxy-4-methylpentanoate + Nicotinamide adenine dinucleotide ⇌ 3-Carboxy-4-methyl-2-oxopentanoate + proton + Nicotinamide adenine dinucleotide - reduced  (cytosol)
   Genes: Bifidobacterium_adolescentis_BBMN23__.RAST.CDS.1462

13. 3-isopropylmalate dehydratase (IPPMIa), EC 4.2.1.33
   3-Carboxy-2-hydroxy-4-methylpentanoate ⇌ 2-Isopropylmaleate + Water  (cytosol)
   Genes: Bifidobacterium_adolescentis_BBMN23__.RAST.CDS.210 or Bifidobacterium_adolescentis_BBMN23__.RAST.CDS.209 or (Bifidobacterium_adolescentis_BBMN23__.RAST.CDS.209 and Bifidobacterium_adolescentis_BBMN23__.RAST.CDS.210)

14. 2-isopropylmalate hydratase (IPPMIb), EC 4.2.1.33
   2-Isopropylmaleate + Water ⇌ 3-Carboxy-3-hydroxy-4-methylpentanoate  (cytosol)
   Genes: Bifidobacterium_adolescentis_BBMN23__.RAST.CDS.210 or Bifidobacterium_adolescentis_BBMN23__.RAST.CDS.209 or (Bifidobacterium_adolescentis_BBMN23__.RAST.CDS.210 and Bifidobacterium_adolescentis_BBMN23__.RAST.CDS.209)

15. ketol-acid reductoisomerase (2,3-dihydroxy-3-methylbutanoate) (KARA1), EC 1.1.1.86
   (R)-2,3-Dihydroxy-3-methylbutanoate + Nicotinamide adenine dinucleotide phosphate ⇌ (S)-2-Acetolactate + proton + Nicotinamide adenine dinucleotide phosphate - reduced  (cytosol)
   Genes: Bifidobacterium_adolescentis_BBMN23__.RAST.CDS.81 or Bifidobacterium_adolescentis_BBMN23__.RAST.CDS.82

16. 2-Acetolactate pyruvate-lyase (carboxylating) (ACLS_b), EC 2.2.1.6
   (S)-2-Acetolactate + Thiamine diphosphate ⇌ Hydroxy ethyl Thiamin diphosphate + Pyruvate  (cytosol)
   Genes: Bifidobacterium_adolescentis_BBMN23__.RAST.CDS.251 and Bifidobacterium_adolescentis_BBMN23__.RAST.CDS.252

17. (S)-2-Aceto-2-hydroxybutanoate pyruvate-lyase (carboxylating) (ACHBPL), EC 2.2.1.6
   2-Oxobutanoate + Hydroxy ethyl Thiamin diphosphate ⇌ (S)-2-Aceto-2-hydroxybutanoate + Thiamine diphosphate  (cytosol)
   Genes: Bifidobacterium_adolescentis_BBMN23__.RAST.CDS.252 and Bifidobacterium_adolescentis_BBMN23__.RAST.CDS.251

18. pyruvatethiamin diphosphate acetaldehydetransferase (ACLS_a), EC 2.2.1.6
   proton + Pyruvate + Thiamine diphosphate → Carbon dioxide + Hydroxy ethyl Thiamin diphosphate  (cytosol)
   Genes: Bifidobacterium_adolescentis_BBMN23__.RAST.CDS.252 and Bifidobacterium_adolescentis_BBMN23__.RAST.CDS.251

19. (S)-2-Acetolactate isomerase (ALACI), EC 5.4.99.3, 1.1.1.86
   (S)-2-Acetolactate ⇌ 2-Oxo-3-hydroxyisovalerate  (cytosol)
   Genes: Bifidobacterium_adolescentis_BBMN23__.RAST.CDS.81 or Bifidobacterium_adolescentis_BBMN23__.RAST.CDS.82

20. ketol-acid reductoisomerase (2,3-dihydroxy-3-methylbutanoate) (KARA3), EC 1.1.1.86
   (R)-2,3-Dihydroxy-3-methylbutanoate + Nicotinamide adenine dinucleotide phosphate ⇌ 2-Oxo-3-hydroxyisovalerate + proton + Nicotinamide adenine dinucleotide phosphate - reduced  (cytosol)
   Genes: Bifidobacterium_adolescentis_BBMN23__.RAST.CDS.82 or Bifidobacterium_adolescentis_BBMN23__.RAST.CDS.81